Organism: Capsicum annuum
Source: MapMan bin assignment (PLAZA 5.0)

Subgroup 1 (6):
CAN.G1325.2, CAN.G14.32, CAN.G322.42, CAN.G337.34, CAN.G742.7, CAN.G767.34

Subgroup 2 (4):
CAN.G438.10, CAN.G321.48, CAN.G484.36, CAN.G449.35

Subgroup 3 (27):
CAN.G676.24, CAN.G676.23, CAN.G134.194, CAN.G2032.1, CAN.G164.4, CAN.G182.1, CAN.G1813.5, CAN.G1034.10, CAN.G883.8, CAN.G182.2, CAN.G1237.15, CAN.G623.42, CAN.G1280.15, CAN.G262.20, CAN.G883.9, CAN.G423.9, CAN.G1784.4, CAN.G337.155, CAN.G774.46, CAN.G1344.1, CAN.G2052.1, CAN.G862.57, CAN.G778.7, CAN.G1273.20, CAN.G5911.1,
CAN.G16991.1, CAN.G2478.2

Subgroup 4 (3):
CAN.G170.2, CAN.G321.63, CAN.G630.41

Subgroup 5 (2):
CAN.G1030.33, CAN.G475.30

Subgroup 6 (6):
CAN.G394.9, CAN.G1069.12, CAN.G84.2, CAN.G501.10, CAN.G608.29, CAN.G397.76

Subgroup 7 (1):
CAN.G6.34

Subgroup 8 (14):
CAN.G1.58, CAN.G1129.9, CAN.G1188.1, CAN.G1239.11, CAN.G1280.50, CAN.G1505.18, CAN.G170.85, CAN.G170.99, CAN.G234.9, CAN.G416.35, CAN.G54.12, CAN.G643.2, CAN.G693.6, CAN.G851.7

Subgroup 9 (2):
CAN.G1061.13 CAN.G781.6

Subgroup 10 (4):
CAN.G1175.12, CAN.G220.37, CAN.G326.8, CAN.G638.43

MapMan bin: Cytoskeleton organisation > microtubular network > Kinesin microtubule-based motor protein activities
Identifier: 20.1.3
Parent bin: Cytoskeleton organisation > microtubular network
Child terms with annotated genes: Cytoskeleton organisation > microtubular network > Kinesin microtubule-based motor protein activities > motor protein (Kinesin-12) (6); Cytoskeleton organisation > microtubular network > Kinesin microtubule-based motor protein activities > motor protein (Kinesin-13) (4); Cytoskeleton organisation > microtubular network > Kinesin microtubule-based motor protein activities > motor protein (Kinesin-14) (27); Cytoskeleton organisation > microtubular network > Kinesin microtubule-based motor protein activities > motor protein (Kinesin-U) (3); Cytoskeleton organisation > microtubular network > Kinesin microtubule-based motor protein activities > motor protein (Kinesin-4) (2); Cytoskeleton organisation > microtubular network > Kinesin microtubule-based motor protein activities > motor protein (Kinesin-5) (6); Cytoskeleton organisation > microtubular network > Kinesin microtubule-based motor protein activities > motor protein (Kinesin-6) (1); Cytoskeleton organisation > microtubular network > Kinesin microtubule-based motor protein activities > motor protein (Kinesin-7) (14); Cytoskeleton organisation > microtubular network > Kinesin microtubule-based motor protein activities > motor protein (Kinesin-8) (2); Cytoskeleton organisation > microtubular network > Kinesin microtubule-based motor protein activities > motor protein (Kinesin-10) (4)
